One subsystem of Path2Models BMID000000141028, a genome-scale metabolic model of Arthroderma benhamiae (strain ATCC MYA-4681 / CBS 112371): 25 reactions and 15 genes.
The model assigns no subsystems; reactions are grouped by the KEGG pathway of their KEGG reaction, so a group may be only a fragment of its pathway. Arrows are two-way because the pipeline did not curate directions.

1. L-tyrosine:2-oxoglutarate aminotransferase, EC 2.6.1.1, 2.6.1.5, 2.6.1.57, 2.6.1.9
   2-oxoglutarate + L-tyrosine zwitterion <-> 3-(4-hydroxyphenyl)pyruvate + L-glutamate  (intracellular)
   Genes: ARB_01306 or ARB_03740 or ARB_05138 or ARB_00076

2. Prephenate:NADP+ oxidoreductase(decarboxylating), EC 1.3.1.13, 1.3.1.43
   CO(2) + 3-(4-hydroxyphenyl)pyruvate + NADPH <-> NADP(+) + prephenate  (intracellular)
   Genes: ARB_05782 or ARB_04105

3. Shikimate:NADP+ 3-oxidoreductase, EC 1.1.1.25, 1.1.1.282
   H(+) + NADPH + 3-Dehydroshikimate <-> NADP(+) + shikimate  (intracellular)
   Genes: ARB_05227

4. ATP:shikimate 3-phosphotransferase, EC 2.7.1.71
   H(+) + 3-phosphoshikimate + ADP <-> ATP + shikimate  (intracellular)
   Genes: ARB_05227

5. Shikimate:pyrroloquinoline-quinone 3-oxidoreductase, EC 1.1.5.8, 1.1.99.25
   3-Dehydroshikimate + pyrroloquinoline quinol(3-) <-> pyrroloquinoline quinone + shikimate  (intracellular)
   Genes: ARB_05227

6. shikimate:NAD+ 3-oxidoreductase, EC 1.1.1.-, 1.1.1.25, 1.1.1.282
   H(+) + NADH(2-) + 3-Dehydroshikimate <-> shikimate + NAD(+)  (intracellular)
   Genes: ARB_05227

7. L-phenylalanine:NAD+ oxidoreductase (deaminating), EC 1.4.1.20, 1.4.1.9
   H2O + NAD(+) + L-phenylalanine <-> H(+) + NADH(2-) + NH4(+) + keto-phenylpyruvate  (intracellular)
   Genes: ARB_00076 or ARB_01306 or ARB_03740 or ARB_05138

8. Prephenate:NAD+ oxidoreductase(decarboxylating), EC 1.3.1.12, 1.3.1.43, 1.3.1.52
   prephenate + NAD(+) <-> NADH(2-) + CO(2) + 3-(4-hydroxyphenyl)pyruvate  (intracellular)
   Genes: ARB_05782 or ARB_04105

9. L-Tyrosine:oxygen oxidoreductase (deaminating), EC 1.4.3.2
   H(+) + H2O + dioxygen + L-tyrosine zwitterion <-> H(+) + NH4(+) + 3-(4-hydroxyphenyl)pyruvate + hydrogen peroxide  (intracellular)
   Genes: ARB_00076 or ARB_01306 or ARB_03740 or ARB_05138

10. L-tyrosine:pyruvate aminotransferase, EC 2.6.1.58
   pyruvate + L-tyrosine zwitterion <-> 3-(4-hydroxyphenyl)pyruvate + L-alanine zwitterion  (intracellular)
   Genes: ARB_00076 or ARB_01306 or ARB_03740 or ARB_05138

11. L-phenylalanine:pyruvate aminotransferase, EC 2.6.1.58
   pyruvate + L-phenylalanine <-> keto-phenylpyruvate + L-alanine zwitterion  (intracellular)
   Genes: ARB_00076 or ARB_01306 or ARB_03740 or ARB_05138

12. L-Phenylalanine:2-oxoglutarate aminotransferase, EC 2.6.1.1, 2.6.1.24, 2.6.1.42, 2.6.1.5, 2.6.1.57, 2.6.1.58, 2.6.1.60, 2.6.1.7, 2.6.1.9
   2-oxoglutarate + L-phenylalanine <-> keto-phenylpyruvate + L-glutamate  (intracellular)
   Genes: ARB_01306 or ARB_00076 or ARB_03740 or ARB_05138

13. Chorismate pyruvate-lyase (amino-accepting), EC 4.1.3.27
   H(+) + anthranilate + pyruvate + L-glutamate <-> chorismate(2-) + L-glutamine zwitterion  (intracellular)
   Genes: ARB_06687

14. 5-O-(1-Carboxyvinyl)-3-phosphoshikimate phosphate-lyase (chorismate-forming), EC 4.2.3.5
   chorismate(2-) + phosphate <-> 5-O-(1-carboxylatovinyl)-3-phosphonatoshikimate  (intracellular)
   Genes: ARB_00177

15. Phosphoenolpyruvate:3-phosphoshikimate 5-O-(1-carboxyvinyl)-transferase, EC 2.5.1.19
   3-phosphoshikimate + phosphoenolpyruvate <-> 5-O-(1-carboxylatovinyl)-3-phosphonatoshikimate + phosphate  (intracellular)
   Genes: ARB_05227

16. chorismate pyruvate-lyase (amino-accepting; anthranilate-forming), EC 4.1.3.27
   H(+) + anthranilate + H2O + pyruvate <-> NH4(+) + chorismate(2-)  (intracellular)
   Genes: ARB_06687

17. Chorismate pyruvatemutase, EC 5.4.99.5
   chorismate(2-) <-> prephenate  (intracellular)
   Genes: ARB_02706

18. L-Phenylalanine:oxygen oxidoreductase (deaminating), EC 1.4.3.2
   H2O + dioxygen + L-phenylalanine <-> NH4(+) + keto-phenylpyruvate + hydrogen peroxide  (intracellular)
   Genes: ARB_00076 or ARB_01306 or ARB_03740 or ARB_05138

19. 1-(2-Carboxyphenylamino)-1-deoxy-D-ribulose-5-phosphate carboxy-lyase(cyclizing), EC 4.1.1.48
   H(+) + 1-(2-carboxylatophenylamino)-1-deoxy-D-ribulose 5-phosphate(3-) <-> CO(2) + H2O + (1S,2R)-1-C-(indol-3-yl)glycerol 3-phosphate(2-)  (intracellular)
   Genes: ARB_06687

20. L-serine hydro-lyase [adding 1-C-(indol-3-yl)glycerol 3-phosphate; L-tryptophan and glyceraldehyde-3-phosphate-forming], EC 4.2.1.20
   H2O + D-glyceraldehyde 3-phosphate + L-tryptophan zwitterion <-> L-serine + (1S,2R)-1-C-(indol-3-yl)glycerol 3-phosphate(2-)  (intracellular)
   Genes: ARB_04804

21. Phosphoenolpyruvate:D-erythrose-4-phosphate C-(1-carboxyvinyl)transferase (phosphate hydrolysing, 2-carboxy-2-oxoethyl-forming), EC 2.5.1.54, 4.1.2.15
   H2O + D-erythrose 4-phosphate(2-) + phosphoenolpyruvate <-> 7-phospho-2-dehydro-3-deoxy-D-arabino-heptonate + phosphate  (intracellular)
   Genes: ARB_05805 or ARB_05917 or ARB_07176

22. 2-Dehydro-3-deoxy-D-arabino-heptonate 7-phosphate phosphate-lyase (cyclyzing), EC 4.2.3.4, 4.6.1.3
   (-)-3-dehydroquinate + phosphate <-> 7-phospho-2-dehydro-3-deoxy-D-arabino-heptonate  (intracellular)
   Genes: ARB_05227

23. N-(5-Phospho-D-ribosyl)anthranilate:pyrophosphate phosphoribosyl-transferase, EC 2.4.2.18
   anthranilate + 5-phosphoribosyl diphosphate <-> diphosphate(3-) + N-(5-phosphonato-beta-D-ribosyl)anthranilate  (intracellular)
   Genes: ARB_00413

24. N-(5-Phospho-beta-D-ribosyl)anthranilate ketol-isomerase, EC 5.3.1.24
   N-(5-phosphonato-beta-D-ribosyl)anthranilate <-> 1-(2-carboxylatophenylamino)-1-deoxy-D-ribulose 5-phosphate(3-)  (intracellular)
   Genes: ARB_06687

25. 3-Dehydroquinate hydro-lyase, EC 4.2.1.10
   H2O + 3-Dehydroshikimate <-> (-)-3-dehydroquinate  (intracellular)
   Genes: ARB_05227

Subsystem: Phenylalanine, tyrosine and tryptophan biosynthesis